Organism: Brassica rapa. Proteins placed by automatic annotation (unreviewed entries).

Sub-pathway: L-glutamate from 2-oxoglutarate and L-glutamine (NAD(+) route)
Step 1 of 1: glutamate synthase (NADH) (EC 1.4.1.14). Genes: Bra029067 (M4EJV1)
  2 L-glutamate + NAD(+) = L-glutamine + 2-oxoglutarate + NADH + H(+) [RHEA:13753]

Not placed at a step:
Other members. Genes: BRAPAZ1V2_A03P15030.2 (A0A8D9GGG2)

Pathway: L-glutamate biosynthesis via GLT pathway (amino-acid biosynthesis) in Brassica rapa.
